Protoheme biosynthesis in Kazachstania africana CBS 2517

Class: Porphyrin-containing compound metabolism. Proteins placed by automatic annotation (unreviewed entries).

Sub-pathway: protoheme from protoporphyrin-IX
Step 1 of 1: protoporphyrin ferrochelatase (EC 4.98.1.1). Genes: KAFR0G02480 (KAFR_0G02480, H2AY31)
  heme b + 2 H(+) = protoporphyrin IX + Fe(2+) [RHEA:22584]
